Kalax.0585s0007 targets (part 1 of 2)
Kalanchoe marnieriana, PlantRegMap

Method: promoter scan with the factor's binding motif, no further support

Genes with the motif in their promoter (2328):
Kalax.0001s0002 Kalax.0001s0060 Kalax.0001s0067 Kalax.0001s0082 Kalax.0001s0085 Kalax.0001s0133 Kalax.0001s0165 Kalax.0001s0189 Kalax.0001s0197 Kalax.0001s0201 Kalax.0001s0220 Kalax.0001s0240 Kalax.0001s0242 Kalax.0001s0258 Kalax.0002s0033 Kalax.0002s0042 Kalax.0002s0050 Kalax.0002s0065 Kalax.0002s0095 Kalax.0002s0096 Kalax.0002s0113 Kalax.0002s0148 Kalax.0002s0153 Kalax.0002s0154 Kalax.0002s0170
Kalax.0002s0186 Kalax.0002s0189 Kalax.0002s0238 Kalax.0002s0260 Kalax.0002s0284 Kalax.0002s0332 Kalax.0002s0333 Kalax.0003s0044 Kalax.0003s0050 Kalax.0003s0066 Kalax.0003s0076 Kalax.0003s0079 Kalax.0003s0132 Kalax.0003s0198 Kalax.0003s0267 Kalax.0003s0274 Kalax.0003s0302 Kalax.0004s0030 Kalax.0004s0046 Kalax.0004s0150 Kalax.0004s0173 Kalax.0004s0178 Kalax.0004s0180 Kalax.0004s0203 Kalax.0004s0217
Kalax.0004s0220 Kalax.0004s0229 Kalax.0004s0268 Kalax.0004s0283 Kalax.0004s0292 Kalax.0005s0108 Kalax.0005s0119 Kalax.0005s0130 Kalax.0005s0195 Kalax.0005s0222 Kalax.0005s0223 Kalax.0005s0228 Kalax.0005s0231 Kalax.0005s0255 Kalax.0005s0297 Kalax.0006s0010 Kalax.0006s0014 Kalax.0006s0016 Kalax.0006s0027 Kalax.0006s0062 Kalax.0006s0083 Kalax.0006s0084 Kalax.0006s0104 Kalax.0006s0111 Kalax.0006s0144
Kalax.0006s0196 Kalax.0006s0202 Kalax.0006s0222 Kalax.0006s0238 Kalax.0006s0259 Kalax.0006s0280 Kalax.0007s0056 Kalax.0007s0073 Kalax.0007s0092 Kalax.0007s0094 Kalax.0007s0138 Kalax.0007s0158 Kalax.0007s0159 Kalax.0007s0166 Kalax.0008s0002 Kalax.0008s0035 Kalax.0008s0072 Kalax.0008s0107 Kalax.0008s0108 Kalax.0008s0118 Kalax.0008s0145 Kalax.0008s0168 Kalax.0008s0171 Kalax.0008s0190 Kalax.0009s0004
Kalax.0009s0005 Kalax.0009s0009 Kalax.0009s0010 Kalax.0009s0030 Kalax.0009s0038 Kalax.0009s0048 Kalax.0009s0076 Kalax.0009s0078 Kalax.0009s0122 Kalax.0009s0159 Kalax.0009s0174 Kalax.0009s0199 Kalax.0009s0235 Kalax.0009s0253 Kalax.0009s0275 Kalax.0009s0287 Kalax.0009s0288 Kalax.0010s0016 Kalax.0010s0120 Kalax.0010s0122 Kalax.0010s0123 Kalax.0010s0152 Kalax.0010s0184 Kalax.0010s0189 Kalax.0010s0197
Kalax.0010s0214 Kalax.0010s0221 Kalax.0010s0271 Kalax.0010s0276 Kalax.0011s0001 Kalax.0011s0040 Kalax.0011s0042 Kalax.0011s0051 Kalax.0011s0056 Kalax.0011s0124 Kalax.0011s0154 Kalax.0012s0001 Kalax.0012s0113 Kalax.0012s0155 Kalax.0012s0156 Kalax.0012s0160 Kalax.0012s0212 Kalax.0012s0213 Kalax.0012s0245 Kalax.0012s0248 Kalax.0013s0068 Kalax.0013s0094 Kalax.0013s0101 Kalax.0013s0104 Kalax.0013s0156
Kalax.0013s0170 Kalax.0013s0190 Kalax.0013s0230 Kalax.0013s0248 Kalax.0013s0264 Kalax.0014s0012 Kalax.0014s0015 Kalax.0014s0016 Kalax.0014s0019 Kalax.0014s0027 Kalax.0014s0049 Kalax.0014s0053 Kalax.0014s0103 Kalax.0014s0109 Kalax.0014s0123 Kalax.0014s0136 Kalax.0014s0149 Kalax.0015s0001 Kalax.0015s0027 Kalax.0015s0038 Kalax.0015s0063 Kalax.0015s0113 Kalax.0015s0165 Kalax.0015s0169 Kalax.0015s0178
Kalax.0015s0179 Kalax.0015s0190 Kalax.0015s0207 Kalax.0016s0078 Kalax.0016s0081 Kalax.0016s0102 Kalax.0016s0111 Kalax.0016s0144 Kalax.0016s0148 Kalax.0016s0150 Kalax.0016s0170 Kalax.0016s0196 Kalax.0016s0213 Kalax.0016s0241 Kalax.0017s0039 Kalax.0017s0065 Kalax.0017s0172 Kalax.0017s0178 Kalax.0017s0179 Kalax.0017s0195 Kalax.0017s0201 Kalax.0018s0038 Kalax.0018s0040 Kalax.0018s0062 Kalax.0018s0068
Kalax.0018s0082 Kalax.0018s0085 Kalax.0018s0092 Kalax.0018s0093 Kalax.0018s0111 Kalax.0018s0128 Kalax.0018s0144 Kalax.0018s0157 Kalax.0018s0171 Kalax.0018s0186 Kalax.0019s0003 Kalax.0019s0010 Kalax.0019s0020 Kalax.0019s0036 Kalax.0019s0060 Kalax.0019s0077 Kalax.0019s0078 Kalax.0019s0098 Kalax.0019s0108 Kalax.0020s0034 Kalax.0020s0112 Kalax.0020s0124 Kalax.0020s0125 Kalax.0020s0146 Kalax.0020s0163
Kalax.0020s0191 Kalax.0021s0070 Kalax.0021s0079 Kalax.0021s0080 Kalax.0021s0086 Kalax.0021s0100 Kalax.0021s0106 Kalax.0021s0133 Kalax.0022s0004 Kalax.0022s0014 Kalax.0022s0029 Kalax.0022s0033 Kalax.0022s0034 Kalax.0022s0039 Kalax.0022s0093 Kalax.0022s0108 Kalax.0022s0140 Kalax.0022s0150 Kalax.0022s0160 Kalax.0022s0177 Kalax.0022s0189 Kalax.0022s0195 Kalax.0022s0198 Kalax.0022s0214 Kalax.0023s0002
Kalax.0023s0027 Kalax.0023s0030 Kalax.0023s0069 Kalax.0023s0082 Kalax.0023s0088 Kalax.0023s0122 Kalax.0023s0132 Kalax.0024s0005 Kalax.0024s0009 Kalax.0024s0047 Kalax.0024s0054 Kalax.0024s0064 Kalax.0024s0101 Kalax.0024s0113 Kalax.0024s0116 Kalax.0024s0178 Kalax.0024s0189 Kalax.0025s0007 Kalax.0025s0012 Kalax.0025s0040 Kalax.0025s0044 Kalax.0025s0045 Kalax.0025s0060 Kalax.0025s0062 Kalax.0025s0104
Kalax.0025s0120 Kalax.0025s0129 Kalax.0026s0013 Kalax.0026s0065 Kalax.0026s0072 Kalax.0026s0075 Kalax.0026s0079 Kalax.0026s0086 Kalax.0026s0094 Kalax.0026s0125 Kalax.0026s0157 Kalax.0026s0177 Kalax.0026s0185 Kalax.0026s0196 Kalax.0026s0199 Kalax.0027s0016 Kalax.0027s0050 Kalax.0027s0065 Kalax.0027s0082 Kalax.0027s0091 Kalax.0027s0125 Kalax.0027s0127 Kalax.0027s0139 Kalax.0027s0140 Kalax.0027s0144
Kalax.0027s0152 Kalax.0027s0153 Kalax.0027s0163 Kalax.0028s0040 Kalax.0028s0041 Kalax.0028s0109 Kalax.0028s0126 Kalax.0028s0145 Kalax.0028s0189 Kalax.0028s0206 Kalax.0029s0003 Kalax.0029s0008 Kalax.0029s0022 Kalax.0029s0065 Kalax.0029s0072 Kalax.0029s0078 Kalax.0029s0083 Kalax.0029s0109 Kalax.0029s0134 Kalax.0029s0151 Kalax.0029s0152 Kalax.0030s0013 Kalax.0030s0014 Kalax.0030s0015 Kalax.0030s0038
Kalax.0030s0039 Kalax.0030s0054 Kalax.0030s0059 Kalax.0030s0080 Kalax.0030s0082 Kalax.0030s0093 Kalax.0030s0149 Kalax.0031s0012 Kalax.0031s0018 Kalax.0031s0045 Kalax.0031s0073 Kalax.0031s0100 Kalax.0032s0054 Kalax.0032s0073 Kalax.0032s0160 Kalax.0033s0004 Kalax.0033s0008 Kalax.0033s0046 Kalax.0033s0078 Kalax.0033s0080 Kalax.0033s0111 Kalax.0033s0114 Kalax.0033s0122 Kalax.0034s0013 Kalax.0034s0022
Kalax.0034s0066 Kalax.0034s0071 Kalax.0034s0074 Kalax.0034s0108 Kalax.0034s0131 Kalax.0034s0161 Kalax.0034s0181 Kalax.0034s0192 Kalax.0034s0193 Kalax.0035s0009 Kalax.0035s0011 Kalax.0035s0017 Kalax.0035s0040 Kalax.0035s0083 Kalax.0035s0104 Kalax.0035s0119 Kalax.0036s0022 Kalax.0036s0035 Kalax.0036s0037 Kalax.0036s0056 Kalax.0036s0062 Kalax.0036s0067 Kalax.0036s0076 Kalax.0036s0085 Kalax.0036s0095
Kalax.0036s0096 Kalax.0036s0154 Kalax.0036s0158 Kalax.0036s0159 Kalax.0036s0160 Kalax.0036s0162 Kalax.0037s0032 Kalax.0037s0044 Kalax.0037s0099 Kalax.0037s0127 Kalax.0037s0133 Kalax.0038s0041 Kalax.0038s0100 Kalax.0038s0101 Kalax.0038s0123 Kalax.0038s0134 Kalax.0038s0164 Kalax.0038s0186 Kalax.0039s0009 Kalax.0039s0010 Kalax.0039s0027 Kalax.0039s0041 Kalax.0039s0060 Kalax.0039s0093 Kalax.0039s0095
Kalax.0039s0160 Kalax.0039s0165 Kalax.0039s0166 Kalax.0040s0012 Kalax.0040s0014 Kalax.0040s0018 Kalax.0040s0054 Kalax.0040s0063 Kalax.0040s0083 Kalax.0040s0108 Kalax.0040s0112 Kalax.0040s0123 Kalax.0041s0009 Kalax.0041s0053 Kalax.0041s0054 Kalax.0041s0138 Kalax.0042s0044 Kalax.0042s0096 Kalax.0042s0118 Kalax.0042s0134 Kalax.0042s0149 Kalax.0043s0006 Kalax.0043s0022 Kalax.0043s0024 Kalax.0043s0030
Kalax.0043s0131 Kalax.0044s0036 Kalax.0044s0051 Kalax.0044s0073 Kalax.0044s0093 Kalax.0044s0105 Kalax.0044s0144 Kalax.0045s0007 Kalax.0045s0021 Kalax.0045s0028 Kalax.0045s0032 Kalax.0045s0054 Kalax.0045s0104 Kalax.0045s0130 Kalax.0045s0137 Kalax.0045s0155 Kalax.0046s0030 Kalax.0046s0084 Kalax.0046s0098 Kalax.0046s0100 Kalax.0047s0003 Kalax.0047s0044 Kalax.0047s0092 Kalax.0047s0096 Kalax.0047s0109
Kalax.0048s0005 Kalax.0048s0015 Kalax.0048s0018 Kalax.0048s0022 Kalax.0049s0016 Kalax.0049s0045 Kalax.0049s0050 Kalax.0049s0131 Kalax.0049s0133 Kalax.0050s0002 Kalax.0050s0005 Kalax.0050s0029 Kalax.0050s0054 Kalax.0050s0096 Kalax.0050s0101 Kalax.0051s0022 Kalax.0051s0039 Kalax.0051s0059 Kalax.0051s0062 Kalax.0051s0063 Kalax.0051s0065 Kalax.0051s0085 Kalax.0051s0086 Kalax.0051s0091 Kalax.0051s0097
Kalax.0051s0109 Kalax.0051s0113 Kalax.0051s0114 Kalax.0052s0014 Kalax.0052s0034 Kalax.0052s0117 Kalax.0052s0126 Kalax.0053s0057 Kalax.0053s0068 Kalax.0053s0102 Kalax.0053s0122 Kalax.0053s0127 Kalax.0053s0147 Kalax.0054s0006 Kalax.0054s0015 Kalax.0054s0031 Kalax.0054s0041 Kalax.0054s0058 Kalax.0054s0092 Kalax.0054s0097 Kalax.0054s0104 Kalax.0054s0122 Kalax.0054s0134 Kalax.0055s0017 Kalax.0055s0022
Kalax.0055s0053 Kalax.0055s0064 Kalax.0055s0103 Kalax.0055s0105 Kalax.0055s0139 Kalax.0056s0003 Kalax.0056s0030 Kalax.0056s0042 Kalax.0056s0054 Kalax.0056s0056 Kalax.0056s0072 Kalax.0056s0084 Kalax.0056s0097 Kalax.0056s0105 Kalax.0056s0117 Kalax.0057s0008 Kalax.0057s0021 Kalax.0057s0036 Kalax.0057s0044 Kalax.0057s0050 Kalax.0057s0051 Kalax.0057s0075 Kalax.0057s0091 Kalax.0057s0100 Kalax.0057s0101
Kalax.0057s0104 Kalax.0057s0147 Kalax.0058s0011 Kalax.0058s0023 Kalax.0058s0120 Kalax.0059s0028 Kalax.0060s0028 Kalax.0060s0046 Kalax.0060s0051 Kalax.0060s0052 Kalax.0060s0074 Kalax.0060s0136 Kalax.0061s0001 Kalax.0061s0031 Kalax.0061s0072 Kalax.0061s0074 Kalax.0061s0077 Kalax.0061s0092 Kalax.0061s0120 Kalax.0061s0139 Kalax.0061s0148 Kalax.0062s0024 Kalax.0062s0038 Kalax.0062s0073 Kalax.0062s0080
Kalax.0062s0086 Kalax.0062s0093 Kalax.0063s0058 Kalax.0063s0079 Kalax.0063s0084 Kalax.0063s0094 Kalax.0063s0101 Kalax.0063s0116 Kalax.0063s0130 Kalax.0063s0134 Kalax.0063s0135 Kalax.0064s0016 Kalax.0064s0069 Kalax.0064s0071 Kalax.0064s0088 Kalax.0064s0109 Kalax.0065s0013 Kalax.0065s0056 Kalax.0065s0058 Kalax.0065s0061 Kalax.0065s0065 Kalax.0066s0068 Kalax.0066s0082 Kalax.0067s0018 Kalax.0067s0041
Kalax.0067s0058 Kalax.0067s0066 Kalax.0067s0073 Kalax.0067s0082 Kalax.0067s0103 Kalax.0068s0013 Kalax.0068s0041 Kalax.0068s0056 Kalax.0068s0091 Kalax.0068s0107 Kalax.0069s0057 Kalax.0069s0095 Kalax.0070s0018 Kalax.0070s0025 Kalax.0070s0076 Kalax.0070s0077 Kalax.0071s0002 Kalax.0071s0011 Kalax.0071s0015 Kalax.0071s0016 Kalax.0071s0027 Kalax.0071s0064 Kalax.0072s0031 Kalax.0072s0054 Kalax.0072s0090
Kalax.0072s0098 Kalax.0073s0001 Kalax.0073s0014 Kalax.0073s0022 Kalax.0073s0062 Kalax.0074s0056 Kalax.0074s0057 Kalax.0074s0059 Kalax.0075s0058 Kalax.0075s0059 Kalax.0075s0072 Kalax.0076s0043 Kalax.0076s0060 Kalax.0076s0081 Kalax.0076s0082 Kalax.0077s0038 Kalax.0077s0050 Kalax.0077s0053 Kalax.0078s0028 Kalax.0078s0033 Kalax.0078s0043 Kalax.0078s0066 Kalax.0079s0002 Kalax.0079s0027 Kalax.0079s0034
Kalax.0080s0016 Kalax.0080s0055 Kalax.0080s0071 Kalax.0081s0011 Kalax.0081s0018 Kalax.0081s0036 Kalax.0081s0098 Kalax.0081s0104 Kalax.0082s0008 Kalax.0082s0031 Kalax.0082s0064 Kalax.0082s0079 Kalax.0083s0003 Kalax.0083s0019 Kalax.0084s0005 Kalax.0084s0016 Kalax.0084s0034 Kalax.0084s0036 Kalax.0084s0039 Kalax.0084s0045 Kalax.0084s0090 Kalax.0085s0027 Kalax.0085s0030 Kalax.0085s0091 Kalax.0085s0098
Kalax.0085s0101 Kalax.0086s0008 Kalax.0086s0034 Kalax.0086s0049 Kalax.0086s0077 Kalax.0086s0087 Kalax.0087s0032 Kalax.0087s0039 Kalax.0087s0042 Kalax.0087s0060 Kalax.0087s0066 Kalax.0088s0035 Kalax.0088s0055 Kalax.0088s0088 Kalax.0088s0095 Kalax.0088s0096 Kalax.0089s0031 Kalax.0089s0036 Kalax.0090s0003 Kalax.0090s0029 Kalax.0090s0030 Kalax.0090s0070 Kalax.0091s0005 Kalax.0091s0006 Kalax.0091s0013
Kalax.0091s0014 Kalax.0091s0018 Kalax.0091s0064 Kalax.0091s0069 Kalax.0091s0096 Kalax.0091s0100 Kalax.0091s0109 Kalax.0092s0027 Kalax.0092s0033 Kalax.0093s0014 Kalax.0093s0056 Kalax.0093s0079 Kalax.0093s0080 Kalax.0093s0091 Kalax.0094s0003 Kalax.0094s0024 Kalax.0094s0038 Kalax.0094s0048 Kalax.0095s0008 Kalax.0095s0034 Kalax.0095s0039 Kalax.0096s0057 Kalax.0096s0062 Kalax.0096s0077 Kalax.0097s0012
Kalax.0097s0023 Kalax.0097s0035 Kalax.0098s0004 Kalax.0098s0005 Kalax.0098s0023 Kalax.0099s0011 Kalax.0099s0024 Kalax.0099s0068 Kalax.0100s0004 Kalax.0100s0033 Kalax.0100s0037 Kalax.0100s0038 Kalax.0100s0052 Kalax.0100s0070 Kalax.0100s0075 Kalax.0100s0094 Kalax.0101s0016 Kalax.0101s0022 Kalax.0101s0026 Kalax.0101s0030 Kalax.0101s0032 Kalax.0101s0035 Kalax.0101s0057 Kalax.0101s0061 Kalax.0102s0007
Kalax.0102s0070 Kalax.0102s0087 Kalax.0102s0092 Kalax.0102s0102 Kalax.0103s0011 Kalax.0103s0029 Kalax.0103s0037 Kalax.0103s0047 Kalax.0103s0054 Kalax.0103s0072 Kalax.0103s0073 Kalax.0103s0086 Kalax.0104s0008 Kalax.0104s0014 Kalax.0104s0032 Kalax.0104s0039 Kalax.0104s0103 Kalax.0105s0004 Kalax.0105s0012 Kalax.0105s0013 Kalax.0105s0025 Kalax.0105s0062 Kalax.0105s0084 Kalax.0106s0048 Kalax.0106s0077
Kalax.0107s0036 Kalax.0107s0049 Kalax.0107s0053 Kalax.0107s0054 Kalax.0107s0061 Kalax.0107s0094 Kalax.0108s0021 Kalax.0108s0044 Kalax.0108s0053 Kalax.0108s0068 Kalax.0109s0049 Kalax.0109s0055 Kalax.0109s0086 Kalax.0109s0107 Kalax.0110s0009 Kalax.0110s0042 Kalax.0110s0091 Kalax.0111s0031 Kalax.0111s0040 Kalax.0111s0080 Kalax.0112s0014 Kalax.0112s0024 Kalax.0112s0033 Kalax.0112s0040 Kalax.0112s0046
Kalax.0112s0056 Kalax.0112s0064 Kalax.0112s0095 Kalax.0113s0049 Kalax.0113s0050 Kalax.0114s0018 Kalax.0114s0056 Kalax.0114s0093 Kalax.0114s0107 Kalax.0114s0117 Kalax.0115s0033 Kalax.0115s0034 Kalax.0115s0038 Kalax.0115s0056 Kalax.0116s0034 Kalax.0116s0067 Kalax.0116s0068 Kalax.0117s0008 Kalax.0117s0016 Kalax.0117s0027 Kalax.0117s0049 Kalax.0117s0056 Kalax.0117s0071 Kalax.0117s0074 Kalax.0118s0007
Kalax.0118s0065 Kalax.0119s0010 Kalax.0119s0012 Kalax.0119s0014 Kalax.0119s0034 Kalax.0119s0041 Kalax.0119s0052 Kalax.0120s0024 Kalax.0120s0053 Kalax.0120s0063 Kalax.0121s0030 Kalax.0121s0058 Kalax.0122s0019 Kalax.0122s0027 Kalax.0122s0044 Kalax.0122s0066 Kalax.0123s0028 Kalax.0123s0042 Kalax.0123s0050 Kalax.0123s0051 Kalax.0123s0052 Kalax.0124s0046 Kalax.0124s0055 Kalax.0125s0009 Kalax.0125s0015
Kalax.0126s0031 Kalax.0126s0032 Kalax.0126s0042 Kalax.0126s0049 Kalax.0126s0050 Kalax.0126s0054 Kalax.0126s0071 Kalax.0127s0013 Kalax.0127s0026 Kalax.0128s0036 Kalax.0128s0061 Kalax.0129s0010 Kalax.0129s0029 Kalax.0129s0039 Kalax.0129s0067 Kalax.0130s0045 Kalax.0130s0060 Kalax.0130s0068 Kalax.0131s0003 Kalax.0131s0006 Kalax.0131s0007 Kalax.0131s0040 Kalax.0132s0015 Kalax.0132s0054 Kalax.0132s0072
Kalax.0132s0089 Kalax.0133s0002 Kalax.0133s0031 Kalax.0134s0029 Kalax.0134s0036 Kalax.0134s0050 Kalax.0134s0051 Kalax.0135s0021 Kalax.0135s0032 Kalax.0135s0037 Kalax.0136s0045 Kalax.0136s0064 Kalax.0136s0065 Kalax.0136s0066 Kalax.0136s0067 Kalax.0136s0075 Kalax.0136s0097 Kalax.0137s0008 Kalax.0137s0019 Kalax.0137s0038 Kalax.0137s0039 Kalax.0137s0045 Kalax.0137s0063 Kalax.0137s0075 Kalax.0138s0001
Kalax.0138s0019 Kalax.0139s0044 Kalax.0140s0012 Kalax.0140s0017 Kalax.0140s0048 Kalax.0140s0049 Kalax.0140s0068 Kalax.0140s0081 Kalax.0140s0089 Kalax.0141s0009 Kalax.0141s0023 Kalax.0141s0032 Kalax.0141s0054 Kalax.0142s0003 Kalax.0142s0006 Kalax.0142s0045 Kalax.0142s0060 Kalax.0142s0066 Kalax.0142s0077 Kalax.0143s0020 Kalax.0143s0050 Kalax.0143s0055 Kalax.0144s0009 Kalax.0145s0003 Kalax.0145s0006
Kalax.0145s0021 Kalax.0145s0029 Kalax.0146s0003 Kalax.0146s0005 Kalax.0146s0040 Kalax.0147s0020 Kalax.0147s0039 Kalax.0147s0044 Kalax.0147s0049 Kalax.0147s0067 Kalax.0148s0008 Kalax.0148s0050 Kalax.0149s0018 Kalax.0149s0052 Kalax.0149s0057 Kalax.0149s0062 Kalax.0150s0037 Kalax.0150s0057 Kalax.0151s0016 Kalax.0151s0022 Kalax.0151s0031 Kalax.0151s0037 Kalax.0151s0056 Kalax.0151s0060 Kalax.0152s0007
Kalax.0152s0012 Kalax.0152s0018 Kalax.0152s0041 Kalax.0152s0089 Kalax.0152s0092 Kalax.0153s0054 Kalax.0154s0004 Kalax.0154s0009 Kalax.0154s0036 Kalax.0154s0049 Kalax.0155s0059 Kalax.0156s0008 Kalax.0156s0036 Kalax.0156s0049 Kalax.0156s0055 Kalax.0156s0066 Kalax.0156s0069 Kalax.0157s0016 Kalax.0157s0029 Kalax.0157s0032 Kalax.0157s0037 Kalax.0158s0020 Kalax.0158s0031 Kalax.0158s0055 Kalax.0158s0076
Kalax.0159s0004 Kalax.0160s0004 Kalax.0160s0016 Kalax.0160s0042 Kalax.0160s0050 Kalax.0160s0056 Kalax.0161s0011 Kalax.0161s0056 Kalax.0162s0058 Kalax.0162s0068 Kalax.0162s0084 Kalax.0162s0092 Kalax.0163s0019 Kalax.0163s0029 Kalax.0163s0037 Kalax.0164s0005 Kalax.0164s0026 Kalax.0164s0034 Kalax.0164s0049 Kalax.0164s0092 Kalax.0165s0023 Kalax.0165s0024 Kalax.0166s0027 Kalax.0167s0016 Kalax.0167s0021
Kalax.0167s0026 Kalax.0167s0032 Kalax.0167s0039 Kalax.0167s0055 Kalax.0168s0003 Kalax.0168s0006 Kalax.0168s0029 Kalax.0168s0036 Kalax.0168s0044 Kalax.0168s0049 Kalax.0169s0008 Kalax.0169s0022 Kalax.0169s0023 Kalax.0169s0024 Kalax.0169s0028 Kalax.0170s0063 Kalax.0170s0066 Kalax.0170s0069 Kalax.0170s0070 Kalax.0171s0015 Kalax.0172s0003 Kalax.0172s0013 Kalax.0172s0020 Kalax.0172s0054 Kalax.0173s0005
Kalax.0173s0018 Kalax.0174s0041 Kalax.0175s0011 Kalax.0175s0013 Kalax.0175s0033 Kalax.0175s0042 Kalax.0177s0006 Kalax.0177s0009 Kalax.0177s0010 Kalax.0177s0021 Kalax.0177s0075 Kalax.0178s0014 Kalax.0178s0027 Kalax.0178s0049 Kalax.0178s0053 Kalax.0179s0029 Kalax.0179s0030 Kalax.0179s0043 Kalax.0179s0053 Kalax.0179s0067 Kalax.0179s0075 Kalax.0180s0026 Kalax.0181s0028 Kalax.0181s0047 Kalax.0181s0061
Kalax.0181s0070 Kalax.0181s0071 Kalax.0182s0053 Kalax.0182s0066 Kalax.0182s0073 Kalax.0183s0008 Kalax.0183s0012 Kalax.0183s0013 Kalax.0183s0033 Kalax.0183s0049 Kalax.0183s0062 Kalax.0184s0019 Kalax.0184s0035 Kalax.0185s0046 Kalax.0186s0020 Kalax.0186s0024 Kalax.0186s0025 Kalax.0186s0027 Kalax.0186s0028 Kalax.0186s0030 Kalax.0186s0044 Kalax.0186s0045 Kalax.0186s0046 Kalax.0186s0061 Kalax.0188s0036
Kalax.0189s0001 Kalax.0189s0022 Kalax.0189s0046 Kalax.0189s0053 Kalax.0189s0057 Kalax.0189s0065 Kalax.0190s0016 Kalax.0191s0039 Kalax.0191s0041 Kalax.0191s0042 Kalax.0192s0002 Kalax.0192s0003 Kalax.0192s0013 Kalax.0192s0018 Kalax.0192s0035 Kalax.0192s0042 Kalax.0192s0052 Kalax.0194s0011 Kalax.0194s0034 Kalax.0194s0043 Kalax.0195s0002 Kalax.0195s0007 Kalax.0195s0029 Kalax.0195s0075 Kalax.0196s0008
Kalax.0196s0047 Kalax.0196s0058 Kalax.0196s0070 Kalax.0196s0072 Kalax.0196s0090 Kalax.0196s0102 Kalax.0197s0003 Kalax.0197s0012 Kalax.0197s0017 Kalax.0197s0030 Kalax.0199s0054 Kalax.0200s0005 Kalax.0201s0013 Kalax.0201s0031 Kalax.0201s0032 Kalax.0202s0013 Kalax.0202s0030 Kalax.0202s0039 Kalax.0202s0046 Kalax.0202s0056 Kalax.0203s0048 Kalax.0203s0054 Kalax.0204s0014 Kalax.0204s0062 Kalax.0205s0003
Kalax.0205s0046 Kalax.0205s0056 Kalax.0205s0087 Kalax.0206s0014 Kalax.0206s0030 Kalax.0207s0012 Kalax.0208s0008 Kalax.0208s0017 Kalax.0208s0033 Kalax.0208s0039 Kalax.0208s0045 Kalax.0209s0013 Kalax.0209s0057 Kalax.0210s0030 Kalax.0210s0044 Kalax.0211s0037 Kalax.0211s0051 Kalax.0212s0013 Kalax.0214s0010 Kalax.0214s0014 Kalax.0214s0025 Kalax.0215s0049 Kalax.0215s0062 Kalax.0216s0023 Kalax.0216s0048
Kalax.0217s0018 Kalax.0217s0022 Kalax.0217s0023 Kalax.0217s0033 Kalax.0217s0052 Kalax.0217s0057 Kalax.0217s0065 Kalax.0217s0072 Kalax.0218s0001 Kalax.0218s0069 Kalax.0218s0077 Kalax.0219s0008 Kalax.0219s0009 Kalax.0220s0043 Kalax.0221s0004 Kalax.0222s0024 Kalax.0222s0025 Kalax.0222s0037 Kalax.0222s0046 Kalax.0223s0008 Kalax.0224s0036 Kalax.0225s0001 Kalax.0225s0050 Kalax.0226s0019 Kalax.0226s0028
Kalax.0226s0035 Kalax.0226s0044 Kalax.0227s0010 Kalax.0227s0021 Kalax.0227s0039 Kalax.0227s0046 Kalax.0228s0020 Kalax.0228s0035 Kalax.0229s0008 Kalax.0229s0052 Kalax.0230s0004 Kalax.0230s0022 Kalax.0231s0020 Kalax.0231s0034 Kalax.0231s0050 Kalax.0232s0032 Kalax.0232s0040 Kalax.0233s0013 Kalax.0233s0026 Kalax.0234s0063 Kalax.0235s0001 Kalax.0236s0028 Kalax.0236s0063 Kalax.0237s0007 Kalax.0237s0010
